One subsystem of EMBL GEMs Collinsella phocaeensis Marseille P3245, a genome-scale metabolic model of Collinsella phocaeensis Marseille P3245: 72 reactions and 44 genes.
The model file names no subsystems; reactions are grouped by the subsystem or pathway that their identifiers have in BiGG, VMH, KEGG or MetaCyc, so a group may be only a fragment of its pathway.

1. 4-aminobenzoate synthase, EC 4.1.3.38
   4-amino-4-deoxychorismate → 4-Aminobenzoate + H+ + Pyruvate  (cytosol)
   Genes: WP_083581640.1

2. Dihydropteroate synthase, EC 2.5.1.15
   4-Aminobenzoate + 6-hydroxymethyl-dihydropterin pyrophosphate → Dihydropteroate + Diphosphate  (cytosol)
   Genes: WP_072414838.1

3. Dihydrofolate synthase, EC 6.3.2.17
   ATP + Dihydropteroate + L-Glutamate → ADP + 7,8-Dihydrofolate + H+ + Phosphate  (cytosol)
   Genes: WP_072415650.1

4. Dihydrofolate reductase, EC 1.5.1.3
   7,8-Dihydrofolate + H+ + Nicotinamide adenine dinucleotide phosphate - reduced ⇌ Nicotinamide adenine dinucleotide phosphate + 5,6,7,8-Tetrahydrofolate  (cytosol)
   Genes: WP_083581638.1

5. 1-deoxy-D-xylulose 5-phosphate synthase, EC 2.2.1.7
   Glyceraldehyde 3-phosphate + H+ + Pyruvate → CO2 + 1-deoxy-D-xylulose 5-phosphate  (cytosol)

6. 1-deoxy-D-xylulose reductoisomerase, EC 1.1.1.267
   1-deoxy-D-xylulose 5-phosphate + H+ + Nicotinamide adenine dinucleotide phosphate - reduced → 2-C-methyl-D-erythritol 4-phosphate + Nicotinamide adenine dinucleotide phosphate  (cytosol)
   Genes: WP_072415504.1

7. 2-C-methyl-D-erythritol 4-phosphate cytidylyltransferase, EC 2.7.7.60
   2-C-methyl-D-erythritol 4-phosphate + CTP + H+ → 4-(cytidine 5'-diphospho)-2-C-methyl-D-erythritol + Diphosphate  (cytosol)
   Genes: WP_072414990.1 or WP_072415214.1

8. 4-(cytidine 5'-diphospho)-2-C-methyl-D-erythritol kinase, EC 2.7.1.148
   4-(cytidine 5'-diphospho)-2-C-methyl-D-erythritol + ATP → 2-phospho-4-(cytidine 5'-diphospho)-2-C-methyl-D-erythritol + ADP + H+  (cytosol)
   Genes: WP_072414529.1

9. 2-C-methyl-D-erythritol 2,4-cyclodiphosphate synthase, EC 4.6.1.12
   2-phospho-4-(cytidine 5'-diphospho)-2-C-methyl-D-erythritol → 2-C-methyl-D-erythritol 2,4-cyclodiphosphate + CMP  (cytosol)
   Genes: WP_072414991.1

10. 2C-methyl-D-erythritol 2,4 cyclodiphosphate dehydratase
   2-C-methyl-D-erythritol 2,4-cyclodiphosphate + Nicotinamide adenine dinucleotide - reduced → 1-hydroxy-2-methyl-2-(E)-butenyl 4-diphosphate + H2O + Nicotinamide adenine dinucleotide  (cytosol)
   Genes: WP_072415506.1

11. 1-hydroxy-2-methyl-2-(E)-butenyl 4-diphosphate reductase (dmpp), EC 1.17.1.2
   H+ + 1-hydroxy-2-methyl-2-(E)-butenyl 4-diphosphate + Nicotinamide adenine dinucleotide - reduced → Dimethylallyl diphosphate + H2O + Nicotinamide adenine dinucleotide  (cytosol)
   Genes: WP_072415515.1 or WP_072415689.1

12. Dimethylallyltranstransferase, EC 2.5.1.1
   Dimethylallyl diphosphate + Isopentenyl diphosphate → Geranyl diphosphate + Diphosphate  (cytosol)
   Genes: WP_072414581.1

13. Geranyltranstransferase, EC 2.5.1.10
   Geranyl diphosphate + Isopentenyl diphosphate → Farnesyl diphosphate + Diphosphate  (cytosol)
   Genes: WP_072414581.1

14. Octaprenyl pyrophosphate synthase, EC 2.5.1.90
   Farnesyl diphosphate + 5 Isopentenyl diphosphate → All-trans-Octaprenyl diphosphate + 5 Diphosphate  (cytosol)
   Genes: WP_072414581.1

15. 1,4-dihydroxy-2-naphthoate octaprenyltransferase, EC 2.5.1.74
   1,4-Dihydroxy-2-naphthoate + H+ + All-trans-Octaprenyl diphosphate → 2-Demethylmenaquinol 8 + CO2 + Diphosphate  (cytosol)

16. S-adenosylmethione:2-demthylmenaquinole methyltransferase (menaquinone 8), EC 2.1.1.163
   2-Demethylmenaquinol 8 + S-Adenosyl-L-methionine → S-Adenosyl-L-homocysteine + H+ + Menaquinol 8  (cytosol)
   Genes: WP_072414371.1

17. Undecaprenyl diphosphate synthase, EC 2.5.1, 2.5.1.31, 2.5.1.
   Farnesyl diphosphate + 8 Isopentenyl diphosphate → 8 Diphosphate + Undecaprenyl diphosphate  (cytosol)
   Genes: WP_072415936.1

18. 1-hydroxy-2-methyl-2-(E)-butenyl 4-diphosphate reductase (ipdp), EC 1.17.1.2
   H+ + 1-hydroxy-2-methyl-2-(E)-butenyl 4-diphosphate + Nicotinamide adenine dinucleotide - reduced → H2O + Isopentenyl diphosphate + Nicotinamide adenine dinucleotide  (cytosol)
   Genes: WP_072415515.1 or WP_072415689.1

19. Pyridoxine 5'-phosphate synthase
   1-deoxy-D-xylulose 5-phosphate + Nicotinamide adenine dinucleotide + O-Phospho-4-hydroxy-L-threonine → CO2 + H+ + 2 H2O + Nicotinamide adenine dinucleotide - reduced + Pyridoxine 5'-phosphate + Phosphate  (cytosol)

20. Pyridoxine 5'-phosphate oxidase, EC 1.4.3.5
   O2 + Pyridoxine 5'-phosphate → Hydrogen peroxide + Pyridoxal 5'-phosphate  (cytosol)
   Genes: WP_072414712.1

21. D-alanine transaminase
   D-Alanine + Pyridoxal 5'-phosphate → Pyridoxamine 5'-phosphate + Pyruvate  (cytosol)
   Genes: WP_083581700.1

22. Hypothetical enyme, EC 3.1.3.74
   H2O + Pyridoxamine 5'-phosphate → Phosphate + Pyridoxamine  (cytosol)

23. Pyridoxamine kinase, EC 2.7.1.35
   ATP + Pyridoxamine → ADP + H+ + Pyridoxamine 5'-phosphate  (cytosol)
   Genes: WP_072414817.1

24. Pyridoxamine 5'-phosphate oxidase, EC 1.4.3.5
   H2O + O2 + Pyridoxamine 5'-phosphate → Hydrogen peroxide + Ammonium + Pyridoxal 5'-phosphate  (cytosol)
   Genes: WP_072414712.1

25. Alanine transaminase
   L-Alanine + Pyridoxal 5'-phosphate → Pyridoxamine 5'-phosphate + Pyruvate  (cytosol)
   Genes: WP_083581700.1

26. Pyridoxal 5-phosphate phosphatase, EC 3.1.3.74
   H2O + Pyridoxal 5'-phosphate → Phosphate + Pyridoxal  (cytosol)
   Genes: WP_072415788.1

27. Pyridoxal kinase, EC 2.7.1.35
   ATP + Pyridoxal → ADP + H+ + Pyridoxal 5'-phosphate  (cytosol)
   Genes: WP_072414817.1

28. Pyridoxine 5-phosphate phosphatase, EC 3.1.3.74
   H2O + Pyridoxine 5'-phosphate → Phosphate + Pyridoxine  (cytosol)
   Genes: WP_072415788.1

29. Pyridoxine kinase, EC 2.7.1.35
   ATP + Pyridoxine → ADP + H+ + Pyridoxine 5'-phosphate  (cytosol)
   Genes: WP_072414817.1

30. Thiazole phosphate synthesis
   ATP + Dehydroglycine + 1-deoxy-D-xylulose 5-phosphate + H+ + IscS with bound sulfur + Nicotinamide adenine dinucleotide phosphate - reduced → 4-Methyl-5-(2-phosphoethyl)-thiazole + AMP + CO2 + 2 H2O + IscS sulfur acceptor protein + Nicotinamide adenine dinucleotide phosphate + Diphosphate  (cytosol)

31. Thiamine-phosphate diphosphorylase, EC 2.5.1.3
   2-Methyl-4-amino-5-hydroxymethylpyrimidine diphosphate + 4-Methyl-5-(2-phosphoethyl)-thiazole + H+ → Diphosphate + Thiamin monophosphate  (cytosol)
   Genes: WP_083581698.1

32. Thiamine-phosphate kinase, EC 2.7.4.16
   ATP + Thiamin monophosphate → ADP + Thiamine diphosphate  (cytosol)

33. Acidphosphatase, EC 3.1.3.2
   2 H2O + Thiamine diphosphate → H+ + 2 Phosphate + Thiamin  (cytosol)

34. ISC Cysteine desulfuration
   L-Cysteine + IscS sulfur acceptor protein → L-Alanine + IscS with bound sulfur  (cytosol)
   Genes: WP_072415939.1

35. 4-amino-2-methyl-5-phosphomethylpyrimidine synthetase
   5-amino-1-(5-phospho-D-ribosyl)imidazole + H2O + Nicotinamide adenine dinucleotide → 4-Amino-2-methyl-5-phosphomethylpyrimidine + 2 Formate + 3 H+ + Nicotinamide adenine dinucleotide - reduced  (cytosol)
   Genes: WP_072415293.1

36. Phosphomethylpyrimidine kinase, EC 2.7.4.7
   4-Amino-2-methyl-5-phosphomethylpyrimidine + ATP → 2-Methyl-4-amino-5-hydroxymethylpyrimidine diphosphate + ADP  (cytosol)
   Genes: WP_083581698.1

37. L-aspartate oxidase, EC 1.5.99
   L-Aspartate + Fumarate → H+ + Iminoaspartate + Succinate  (cytosol)

38. Quinolinate synthase, EC 2.5.1.72
   Dihydroxyacetone phosphate + Iminoaspartate → 2 H2O + Phosphate + Quinolinate  (cytosol)
   Genes: WP_072414703.1

39. Nicotinate-nucleotide diphosphorylase (carboxylating), EC 2.4.2.19
   2 H+ + 5-Phospho-alpha-D-ribose 1-diphosphate + Quinolinate → CO2 + Nicotinate D-ribonucleotide + Diphosphate  (cytosol)
   Genes: WP_072414702.1

40. L-aspartate oxidase, EC 1.4.3.16
   L-Aspartate + O2 → H+ + Hydrogen peroxide + Iminoaspartate  (cytosol)

41. Erythrose 4-phosphate dehydrogenase, EC 1.2.1.72
   D-Erythrose 4-phosphate + H2O + Nicotinamide adenine dinucleotide ⇌ 4-Phospho-D-erythronate + 2 H+ + Nicotinamide adenine dinucleotide - reduced  (cytosol)

42. Erythronate 4-phosphate (4per) dehydrogenase, EC 1.1.1.290
   4-Phospho-D-erythronate + Nicotinamide adenine dinucleotide ⇌ H+ + Nicotinamide adenine dinucleotide - reduced + 2-Oxo-3-hydroxy-4-phosphobutanoate  (cytosol)

43. O-Phospho-4-hydroxy-L-threonine:2-oxoglutarate aminotransferase, EC 2.6.1.52
   L-Glutamate + 2-Oxo-3-hydroxy-4-phosphobutanoate ⇌ 2-Oxoglutarate + O-Phospho-4-hydroxy-L-threonine  (cytosol)
   Genes: WP_072415392.1

44. 4-Hydroxy-L-threonine synthase, EC 4.2.3.1
   H2O + O-Phospho-4-hydroxy-L-threonine → 4-Hydroxy-L-threonine + Phosphate  (cytosol)
   Genes: WP_072415822.1

45. 4-Hydroxy-L-threonine kinase, EC 2.7.1
   4-Hydroxy-L-threonine + ATP → ADP + H+ + O-Phospho-4-hydroxy-L-threonine  (cytosol)

46. GDP diphosphokinase, EC 2.7.6.5
   ATP + GDP → AMP + H+ + Guanosine 3',5'-bis(diphosphate)  (cytosol)
   Genes: WP_072414337.1

47. Guanosine-3',5'-bis(diphosphate) 3'-diphosphatase, EC 3.1.7.2
   H2O + Guanosine 3',5'-bis(diphosphate) → GDP + Diphosphate  (cytosol)
   Genes: WP_072414724.1

48. GTP cyclohydrolase I, EC 3.5.4.16
   GTP + H2O → 2-Amino-4-hydroxy-6-(erythro-1,2,3-trihydroxypropyl)dihydropteridine triphosphate + Formate + H+  (cytosol)
   Genes: WP_072415369.1

49. Dihydroneopterin triphosphate pyrophosphatase, EC 3.6.1.67
   2-Amino-4-hydroxy-6-(erythro-1,2,3-trihydroxypropyl)dihydropteridine triphosphate + H2O → Dihydroneopterin monophosphate + H+ + Diphosphate  (cytosol)
   Genes: WP_072415985.1 or WP_083581522.1

50. Dihydroneopterin monophosphate dephosphorylase, EC 3.6.1.-
   Dihydroneopterin monophosphate + H2O → Dihydroneopterin + Phosphate  (cytosol)
   Genes: WP_083581522.1

51. Dihydroneopterin aldolase reversible, EC 4.1.2.25
   Dihydroneopterin ⇌ 6-hydroxymethyl dihydropterin + Glycolaldehyde  (cytosol)
   Genes: WP_072415723.1

52. 6-hydroxymethyl-dihydropterin pyrophosphokinase, EC 2.7.6.3
   6-hydroxymethyl dihydropterin + ATP → 6-hydroxymethyl-dihydropterin pyrophosphate + AMP + H+  (cytosol)

53. GTP diphosphokinase, EC 2.7.6.5
   ATP + GTP → AMP + Guanosine 3'-diphosphate 5'-triphosphate + H+  (cytosol)
   Genes: WP_072414337.1

54. Guanosine 3'-diphosphate 5'-triphosphate 3'-diphosphatase, EC 3.1.7.2
   Guanosine 3'-diphosphate 5'-triphosphate + H2O → GTP + Diphosphate  (cytosol)
   Genes: WP_072414724.1

55. Hydroxyethylthiazole kinase, EC 2.7.1.50
   4-Methyl-5-(2-hydroxyethyl)-thiazole + ATP → 4-Methyl-5-(2-phosphoethyl)-thiazole + ADP + H+  (cytosol)
   Genes: WP_072415292.1

56. Hydroxymethylpyrimidine kinase (ATP), EC 2.7.1.49
   4-Amino-5-hydroxymethyl-2-methylpyrimidine + ATP → 4-Amino-2-methyl-5-phosphomethylpyrimidine + ADP + H+  (cytosol)
   Genes: WP_072414817.1 or WP_083581698.1

57. NAD diphosphatase, EC 3.6.1.9
   H2O + Nicotinamide adenine dinucleotide → AMP + 2 H+ + NMN  (cytosol)
   Genes: WP_083581587.1

58. NAD kinase, EC 2.7.1.23
   ATP + Nicotinamide adenine dinucleotide → ADP + H+ + Nicotinamide adenine dinucleotide phosphate  (cytosol)
   Genes: WP_072415458.1

59. NAD synthase (nh3), EC 6.3.1.5
   ATP + Deamino-NAD+ + Ammonium → AMP + H+ + Nicotinamide adenine dinucleotide + Diphosphate  (cytosol)
   Genes: WP_072415804.1 or WP_072415843.1

60. Nicotinamidase, EC 3.5.1.19
   H2O + Nicotinamide → Nicotinate + Ammonium  (cytosol)
   Genes: WP_072415814.1

61. Nicotinic acid mononucleotide pyrophosphorylase, EC 6.3.4.21
   ATP + H2O + Nicotinate + 5-Phospho-alpha-D-ribose 1-diphosphate → ADP + Nicotinate D-ribonucleotide + Phosphate + Diphosphate  (cytosol)
   Genes: WP_072415730.1

62. Naphthoate synthase, EC 4.1.3.36
   O-Succinylbenzoyl-CoA → Coenzyme A + 1,4-Dihydroxy-2-naphthoate  (cytosol)

63. Pantothenate kinase, EC 2.7.1.33
   ATP + (R)-Pantothenate → D-4'-Phosphopantothenate + ADP + H+  (cytosol)
   Genes: WP_072414840.1

64. Phosphopantothenoylcysteine decarboxylase, EC 4.1.1.36
   N-((R)-4-Phosphopantothenoyl)-L-cysteine + H+ → CO2 + Pantetheine 4'-phosphate  (cytosol)
   Genes: WP_072415524.1

65. Pantetheine-phosphate adenylyltransferase, EC 2.7.7.3
   ATP + H+ + Pantetheine 4'-phosphate → Dephospho-CoA + Diphosphate  (cytosol)
   Genes: WP_072415450.1

66. Dephospho-CoA kinase, EC 2.7.1.24
   ATP + Dephospho-CoA → ADP + Coenzyme A + H+  (cytosol)
   Genes: WP_072415990.1

67. Riboflavin kinase, EC 2.7.1.26
   ATP + Riboflavin → ADP + FMN + H+  (cytosol)
   Genes: WP_072415611.1

68. FMN adenylyltransferase, EC 2.7.7.2
   ATP + FMN + H+ → Flavin adenine dinucleotide oxidized + Diphosphate  (cytosol)
   Genes: WP_072415611.1

69. Tyrosine lyase, EC 4.1.99.19
   S-Adenosyl-L-methionine + Nicotinamide adenine dinucleotide phosphate - reduced + L-Tyrosine → P-Cresol + 5'-Deoxyadenosine + Dehydroglycine + H+ + L-Methionine + Nicotinamide adenine dinucleotide phosphate  (cytosol)

70. 5'-deoxyadenosine nuclosidase
   5'-Deoxyadenosine + H2O → 5'-deoxyribose + Adenine  (cytosol)

71. Iron-sulfur cluster damage (peroxide, spontaneous)
   2 [4Fe-4S] iron-sulfur cluster + 2 H+ + Hydrogen peroxide → 2 [3Fe-4S] damaged iron-sulfur cluster + 2 Fe3+ + 2 H2O  (cytosol)
   Genes: none (spontaneous)

72. Iron-sulfur cluster repair
   [3Fe-4S] damaged iron-sulfur cluster + Fe2+ → [4Fe-4S] iron-sulfur cluster  (cytosol)

Genes: WP_072415822.1, WP_083581640.1, WP_083581700.1, WP_072414371.1, WP_072415293.1, WP_072414529.1, WP_083581638.1, WP_072415650.1, WP_072415723.1, WP_072414838.1, WP_072414581.1, WP_072415515.1, WP_072415689.1, WP_083581522.1, WP_072415985.1, WP_072415990.1, WP_072415504.1, WP_072415611.1, WP_072414337.1, WP_072414724.1, WP_072415369.1, WP_072415292.1, WP_072414817.1, WP_083581698.1, WP_072415939.1, WP_072415506.1, WP_072414991.1, WP_072414990.1, WP_072415214.1, WP_083581587.1, WP_072415458.1, WP_072415804.1, WP_072415843.1, WP_072415730.1, WP_072415814.1, WP_072414702.1, WP_072415392.1, WP_072414712.1, WP_072415788.1, WP_072414840.1, WP_072415524.1, WP_072415450.1, WP_072414703.1, WP_072415936.1

Subsystem: Cofactor and Prosthetic Group Biosynthesis